L-proline biosynthesis in Oryzomonas rubra

Class: Amino-acid biosynthesis. Proteins placed by automatic annotation (unreviewed entries).

Sub-pathway: L-glutamate 5-semialdehyde from L-glutamate
Step 1 of 2: glutamate 5-kinase (EC 2.7.2.11). Genes: proB (ET418_14470, A0A5A9X794)
  L-glutamate + ATP = L-glutamyl 5-phosphate + ADP [RHEA:14877]
Step 2 of 2: glutamate-5-semialdehyde dehydrogenase (EC 1.2.1.41). Genes: proA (ET418_10345, A0A5A9XG11)
  L-glutamate 5-semialdehyde + phosphate + NADP(+) = L-glutamyl 5-phosphate + NADPH + H(+) [RHEA:19541]

Sub-pathway: L-proline from L-glutamate 5-semialdehyde
Step 1 of 1: pyrroline-5-carboxylate reductase (EC 1.5.1.2). Genes: proC (ET418_06360, A0A5A9XMG2)
  L-proline + NADP(+) = (S)-1-pyrroline-5-carboxylate + NADPH + 2 H(+) [RHEA:14109]
  L-proline + NAD(+) = (S)-1-pyrroline-5-carboxylate + NADH + 2 H(+) [RHEA:14105]
